NADH dehydrogenase in Salimicrobium jeotgali MJ3

Genome GCF_001685435.2 (Bacilli); 1 of 15 orthologous groups present.

- NuoL, Membrane H+-translocase/NADH:ubiquinone oxidoreductase subunit 5 (chain L)/Multisubunit Na+/H+ antiporter, MnhA subunit (COG1009; EC 7.1.1.2): AAV35_RS05340 (WP_008588726.1, 775 aa)
  a ubiquinone + NADH + 5 H(+)(in) = a ubiquinol + NAD(+) + 4 H(+)(out)
Not found in this genome: NuoB (COG0377), NuoD (COG0649), NuoK (COG0713), NuoA (COG0838), NuoJ (COG0839), NuoC (COG0852), NuoH (COG1005), NuoN (COG1007), NuoM (COG1008), NuoG (COG1034), NuoI (COG1143), NuoF (COG1894), NuoE (COG1905), NDUFA12 (COG3761)
